Organism: Chryseobacterium koreense CCUG 49689. Proteins placed by automatic annotation (unreviewed entries).

Member: tRNA (guanine(46)-N(7))-methyltransferase (EC 2.1.1.33). Genes: trmB (ACM44_05925, A0A0J7J104)
  guanosine(46) in tRNA + S-adenosyl-L-methionine = N(7)-methylguanosine(46) in tRNA + S-adenosyl-L-homocysteine [RHEA:42708]

Pathway: N(7)-methylguanine-tRNA biosynthesis (trna modification) in Chryseobacterium koreense CCUG 49689.
